A KEGG organism pathway
Organism: Cryptococcus neoformans var. grubii H99 (Eukaryotes > Fungi > Basidiomycetes > Tremellomycetes)
Projected from a reference pathway through KEGG orthologs, so not all of it need apply to this organism.
Only part of this genome's gene assignments is listed here.

Reactions
- Globoside => Globotriaosylceramide. H2O + Globoside <=> N-Acetyl-D-galactosamine + Globotriaosylceramide (R05963, EC 3.2.1.52). Catalysed by hexosaminidase: CNAG_06659.

Name of this pathway: Glycosphingolipid biosynthesis - globo and isoglobo series - Cryptococcus neoformans var. grubii H99
KEGG pathway cng00603
Class: Metabolism > Glycan biosynthesis and metabolism
